Organism: Solanum tuberosum
Source: MapMan bin assignment (Mercator4 v7, UniTato)

Genes assigned to this bin (2):
- Soltu.DM.04G032010
- Soltu.DM.02G023990

MapMan bin: 11 > 3 > 2 > 1 > 4 > 2
Identifier: 11.3.2.1.4.2
Parent bin: 11 > 3 > 2 > 1 > 4
